# Protein modification > glycosylation > O-linked glycosylation > serine/threonine O-linked glycosylation > N-acetylglucosamine transferase (SEC)

Organism: Spirodela polyrhiza
Source: MapMan bin assignment (PLAZA 5.0)

Genes assigned to this bin (1):
- Spipo7G0058700

Identifier: 18.1.2.2.2
Parent bin: Protein modification > glycosylation > O-linked glycosylation > serine/threonine O-linked glycosylation
